Organism: Pseudobythopirellula maris. Proteins placed by automatic annotation (unreviewed entries).

Other members. Genes: treZ (Mal64_05160, A0A5C5ZV90)

Pathway: trehalose biosynthesis (glycan biosynthesis) in Pseudobythopirellula maris.
